L-cysteine degradation IV

Organism: Cajanus Cajan
Source: PigeonpeaCyc enzyme list, placed on PMN pathways by enzyme name (computationally predicted pathway/genome database)

Steps:
1. L-cysteine + an unsulfurated [sulfur carrier] => L-alanine + a sulfurated [sulfur carrier] (EC 2.8.1.7; RXN-12588)
   enzyme: cysteine desulfurase, encoded by CAJAN_37383.1, CAJAN_10697.1, CAJAN_13000.1, CAJAN_23472.1, CAJAN_23515.1, CAJAN_23516.1

Genes (6): CAJAN_37383.1, CAJAN_10697.1, CAJAN_13000.1, CAJAN_23472.1, CAJAN_23515.1, CAJAN_23516.1

Identifier: PWY-8452
Pathway class: L-cysteine Degradation
Evidence in the reference record: experimental
